Organism: Galbibacter BG1, genome GCF_013391805.1 (Bacteroidota); 2 of 18 orthologous groups of one pathway present.

- VirB4, Type IV secretion system ATPase VirB4 (COG3451): HX109_RS10735 (WP_178951829.1, 799 aa)
- VirD4, Type IV secretion/DNA transfer system ATPase VirD4/TraG/TraD (COG3505): HX109_RS10520 (WP_178951759.1, 464 aa), HX109_RS10600 (WP_178951779.1, 526 aa)
Not found in this genome: VirB1 (COG6031), VirB2 (COG3838), VirB3 (COG3702), VirB5 (COG6032), VirB6 (COG3704), VirB7 (COG6033), VirB8 (COG3736), VirB9 (COG3504), VirB10 (COG2948), VirB11 (COG0630), VirD2 (COG3843), VirJ (COG3946), TraF (COG4959), TrbD (COG5268), TrbF (COG3701), TrbL (COG3846)

Pathway or system: Type IV secretion system.
